Pathway: Starch and sucrose metabolism - Podospora pseudoanserina
KEGG pathway ppsa00500
Organism: Podospora pseudoanserina (Eukaryotes > Fungi > Ascomycetes > Sordariomycetes)
Genes are placed on KEGG's reference pathway by orthology. The organism may not use every step.
Class: Metabolism > Carbohydrate metabolism

[Glycogen degradation, glycogen => glucose-6P (module M00855, complete in this genome)]
1) Starch => D-Glucose 1-phosphate. Starch + Orthophosphate <=> Amylose + D-Glucose 1-phosphate (R02111, EC 2.4.1.1). Catalysed by glycogen phosphorylase: GPH1_1 (QC764_0028150); glycogen debranching enzyme: GDB1 (QC764_106200).
2) D-Glucose 1-phosphate <=> D-Glucose 6-phosphate (R08639, EC 5.4.2.2). Catalysed by phosphoglucomutase: PGM2 (QC764_114250).

[Further reactions]
  Amylose <=> Starch (R02110, EC 2.4.1.18). Catalysed by 1,4-alpha-glucan branching enzyme: GLC3 (QC764_605600).
  UDP-glucose => Amylose. UDP-glucose + Amylose <=> UDP + Amylose (R00292, EC 2.4.1.11). Catalysed by glycogen synthase: GSY1 (QC764_211300); glycogenin: GLG2 (QC764_205770).
  D-Glucose => D-Glucose 6-phosphate. ATP + D-Glucose <=> ADP + D-Glucose 6-phosphate (R00299, EC 2.7.1.1). Catalysed by hexokinase: hxk1 (QC764_106760), GLK1 (QC764_115110), NAG5 (QC764_408700).
  alpha,alpha-Trehalose => D-Glucose. alpha,alpha-Trehalose + H2O <=> 2 D-Glucose (R00010, EC 3.2.1.28). Catalysed by alpha,alpha-trehalase: QC764_102050, NTH1_3 (QC764_210130).
  D-Glucose 6-phosphate <=> D-Fructose 6-phosphate (R00771, EC 5.3.1.9). Catalysed by glucose-6-phosphate isomerase: PGI1 (QC764_609140).
  UDP-glucose + D-Glucose 6-phosphate => alpha,alpha'-Trehalose 6-phosphate. UDP-glucose + alpha-D-Glucose 6-phosphate <=> UDP + alpha,alpha'-Trehalose 6-phosphate (R02737, EC 2.4.1.15). Catalysed by trehalose 6-phosphate synthase: TPS1 (QC764_500730); trehalose 6-phosphate synthase/phosphatase: QC764_507260.
  alpha,alpha'-Trehalose 6-phosphate => alpha,alpha-Trehalose. alpha,alpha'-Trehalose 6-phosphate + H2O <=> alpha,alpha-Trehalose + Orthophosphate (R02778, EC 3.1.3.12). Catalysed by trehalose 6-phosphate synthase/phosphatase: QC764_507260.
  Cellulose => Cellobiose. Cellulose + H2O <=> Cellulose + Cellobiose (R02886, EC 3.2.1.91). Catalysed by cellulose 1,4-beta-cellobiosidase: CBH1_1 (QC764_0047110), QC764_0088100, CBH1_2 (QC764_107520), QC764_512770; cellulose 1,4-beta-cellobiosidase: CEL6A (QC764_001250), CEL6C (QC764_0063030), CEL6B (QC764_213800), GH6D (QC764_400550).
  Cellobiose => D-Glucose. Cellobiose + H2O <=> 2 D-Glucose (R00306, EC 3.2.1.21). Catalysed by beta-glucosidase: QC764_710520; beta-glucosidase: QC764_610960, BGL4_2 (QC764_703190), QC764_108840, QC764_209330, QC764_210270, CEL3A (QC764_300590), QC764_403750, BGL4_1 (QC764_509310).
  Cellulose => Cellodextrin. Cellulose + H2O <=> Cellulose + Cellodextrin (R11307, EC 3.2.1.4). Catalysed by endoglucanase: QC764_102850, GH51 (QC764_105990), QC764_207110, QC764_502950; cellulase: EG1 (QC764_401170), QC764_405140.
  Cellodextrin => Cellobiose + D-Glucose. Cellodextrin + (n-2) H2O <=> (n-2) D-Glucose + Cellobiose (R02887, EC 3.2.1.21). Catalysed by beta-glucosidase: QC764_710520; beta-glucosidase: QC764_610960, BGL4_2, QC764_108840, QC764_209330, QC764_210270, CEL3A, QC764_403750, BGL4_1.
  Cellodextrin <=> Cellobiose (R11308, EC 3.2.1.4, 3.2.1.91). Catalysed by endoglucanase: QC764_102850, GH51, QC764_207110, QC764_502950; cellulose 1,4-beta-cellobiosidase: CBH1_1, QC764_0088100, CBH1_2, QC764_512770; cellulase: EG1, QC764_405140; cellulose 1,4-beta-cellobiosidase: CEL6A, CEL6C, CEL6B, GH6D.
  ADP-glucose => D-Glucose 1-phosphate. ADP-glucose + H2O <=> AMP + D-Glucose 1-phosphate (R00951, EC 3.6.1.21). Catalysed by ADP-sugar diphosphatase: QC764_115640.
  Starch => D-Glucose. Starch + H2O <=> D-Glucose + Starch (R01790, EC 3.2.1.3). Catalysed by glucoamylase: QC764_303770, QC764_304910.
  Starch <=> Dextrin + Maltose (R02112, EC 3.2.1.1). Catalysed by alpha-amylase: QC764_112690, QC764_309720, QC764_500180, QC764_502740.
  Maltose => D-Glucose. Maltose + H2O <=> 2 D-Glucose (R00028, EC 3.2.1.20). Catalysed by alpha-glucosidase: QC764_106640, QC764_200060, QC764_501420.
  Dextrin => D-Glucose. Dextrin + H2O <=> D-Glucose + Dextrin (R01791, EC 3.2.1.3). Catalysed by glucoamylase: QC764_303770, QC764_304910.
  Maltodextrin => Maltose. Maltodextrin + H2O <=> Maltose (R11262, EC 3.2.1.1). Catalysed by alpha-amylase: QC764_112690, QC764_309720, QC764_500180, QC764_502740.
  Sucrose => D-Glucose + D-Fructose. Sucrose + H2O <=> D-Fructose + D-Glucose (R00801, EC 3.2.1.20). Catalysed by alpha-glucosidase: QC764_106640, QC764_200060, QC764_501420.
  D-Fructose => D-Fructose 6-phosphate. ATP + D-Fructose <=> ADP + D-Fructose 6-phosphate (R00760, EC 2.7.1.1). Catalysed by hexokinase: hxk1, GLK1, NAG5.
  UDP-glucose => 1,3-beta-D-Glucan. UDP-glucose + 1,3-beta-D-Glucan <=> UDP + 1,3-beta-D-Glucan (R03118, EC 2.4.1.34). Catalysed by 1,3-beta-glucan synthase: FKS1 (QC764_508380).
  1,3-beta-D-Glucan => D-Glucose. 1,3-beta-D-Glucan + H2O <=> D-Glucose + 1,3-beta-D-Glucan (R00308, EC 3.2.1.39, 3.2.1.58). Catalysed by glucan endo-1,3-beta-D-glucosidase: QC764_701340, QC764_303900; glucan 1,3-beta-glucosidase: QC764_610850, QC764_0065750, QC764_404880, QC764_408850.
  beta-D-Glucoside => D-Glucose. beta-D-Glucoside + H2O <=> D-Glucose + ROH (R03527, EC 3.2.1.21). Catalysed by beta-glucosidase: QC764_710520; beta-glucosidase: QC764_610960, BGL4_2, QC764_108840, QC764_209330, QC764_210270, CEL3A, QC764_403750, BGL4_1.

[Other genes on the map]
  TPS3 (QC764_105680): Trehalose-6-P synthase/phosphatase complex subunit [K22337]

[Modules complete in this genome]
  Glycogen degradation, glycogen => glucose-6P (M00855)
